RNA processing > RNA modification > N6-threonylcarbamoylation > KEOPS/EKC threonylcarbamoyl-AMP synthase complex
Fragaria vesca, MapMan bin assignment (PLAZA 5.0)

Identifier: 16.5.2.2
Parent bin: RNA processing > RNA modification > N6-threonylcarbamoylation
Child terms with annotated genes: RNA processing > RNA modification > N6-threonylcarbamoylation > KEOPS/EKC threonylcarbamoyl-AMP synthase complex > component KAE1 (2); RNA processing > RNA modification > N6-threonylcarbamoylation > KEOPS/EKC threonylcarbamoyl-AMP synthase complex > component BUD32 (1); RNA processing > RNA modification > N6-threonylcarbamoylation > KEOPS/EKC threonylcarbamoyl-AMP synthase complex > component CGI121 (1); RNA processing > RNA modification > N6-threonylcarbamoylation > KEOPS/EKC threonylcarbamoyl-AMP synthase complex > component PCC1 (1)

RNA processing > RNA modification > N6-threonylcarbamoylation > KEOPS/EKC threonylcarbamoyl-AMP synthase complex > component KAE1 (2):
FvH4_3g16550 FvH4_7g04970

RNA processing > RNA modification > N6-threonylcarbamoylation > KEOPS/EKC threonylcarbamoyl-AMP synthase complex > component BUD32 (1):
- FvH4_2g23150

RNA processing > RNA modification > N6-threonylcarbamoylation > KEOPS/EKC threonylcarbamoyl-AMP synthase complex > component CGI121 (1):
- FvH4_2g06110

RNA processing > RNA modification > N6-threonylcarbamoylation > KEOPS/EKC threonylcarbamoyl-AMP synthase complex > component PCC1 (1):
FvH4_7g31970
